MapMan bin: Cell cycle organisation > mitosis and meiosis > chromosome segregation > centromere assembly and maintenance > CENH3-recruitment factor (KNL2/Mis18)
Species: Actinidia chinensis
Database: MapMan bin assignment (PLAZA 5.0)
Identifier: 13.3.2.2.4
Parent bin: Cell cycle organisation > mitosis and meiosis > chromosome segregation > centromere assembly and maintenance

Genes assigned to this bin (1):
- Actinidia11253
